RNA processing > RNA export > TREX/THO ribonucleoparticle (RNP) trafficking complex > THO subcomplex > component THOC2/Tho2
Spirodela polyrhiza, MapMan bin assignment (MapMan store resource 545)

Identifier: 16.3.2.1.2
Parent bin: RNA processing > RNA export > TREX/THO ribonucleoparticle (RNP) trafficking complex > THO subcomplex

Genes assigned to this bin (1):
- spipo4g0004300
